Arginine biosynthesis - Pseudomonas wadenswilerensis B21-022
KEGG pathway pwd00220
Organism: Pseudomonas wadenswilerensis B21-022
The steps and any description are KEGG's general ones. This genome's genes are matched to them by orthology.
Only part of this genome's gene assignments is listed here.
Class: Metabolism > Amino acid metabolism

## Ornithine biosynthesis, glutamate => ornithine (module M00028, partly present)
1. L-Glutamate => N-Acetyl-L-glutamate. Acetyl-CoA + L-Glutamate <=> CoA + N-Acetyl-L-glutamate (R00259, EC 2.3.1.1). Catalysed by amino-acid N-acetyltransferase: argA (LOY45_25610).
2. N-Acetyl-L-glutamate => N-Acetyl-L-glutamate 5-phosphate. ATP + N-Acetyl-L-glutamate <=> ADP + N-Acetyl-L-glutamate 5-phosphate (R02649, EC 2.7.2.8). Catalysed by acetylglutamate kinase: argB (LOY45_26175).
3. N-Acetyl-L-glutamate 5-phosphate => N-Acetyl-L-glutamate 5-semialdehyde. N-Acetyl-L-glutamate 5-semialdehyde + Orthophosphate + NADP+ <=> N-Acetyl-L-glutamate 5-phosphate + NADPH + H+ (R03443, EC 1.2.1.38). Catalysed by N-acetyl-gamma-glutamyl-phosphate reductase: argC (LOY45_16065), argC (LOY45_24110).
4. N-Acetyl-L-glutamate 5-semialdehyde => N-Acetylornithine. Reaction R02283.
5. N-Acetylornithine => L-Ornithine. Reaction R00669 or R02282.

## Further reactions
* L-Glutamate <=> Ammonia. L-Glutamate + NADP+ + H2O <=> 2-Oxoglutarate + Ammonia + NADPH + H+ (R00248, EC 1.4.1.4). Catalysed by glutamate dehydrogenase (NADP+): gdhA (LOY45_03520).
* L-Arginine <=> L-Citrulline. L-Arginine + H2O <=> L-Citrulline + Ammonia (R00552, EC 3.5.3.6). Catalysed by arginine deiminase: arcA (LOY45_04985).
* Urea => Ammonia + HCO3-. Urea + 2 H2O <=> HCO3- + 2 Ammonia (R13420, EC 3.5.1.5). Catalysed by urease subunit alpha: ureC (LOY45_14535).
